One subsystem of EMBL GEMs Microbacterium aurum KACC 15219, a genome-scale metabolic model of Microbacterium aurum KACC 15219: 104 reactions and 88 genes.
The model file names no subsystems; reactions are grouped by the subsystem or pathway that their identifiers have in BiGG, VMH, KEGG or MetaCyc, so a group may be only a fragment of its pathway.

1. 4-aminobenzoate synthase, EC 4.1.3.38
   4-amino-4-deoxychorismate -> 4-Aminobenzoate + H+ + Pyruvate  (cytosol)
   Genes: BOH66_RS05495 or mltG

2. Dihydropteroate synthase, EC 2.5.1.15
   4-Aminobenzoate + 6-hydroxymethyl-dihydropterin pyrophosphate -> Dihydropteroate + Diphosphate  (cytosol)
   Genes: folP

3. Dihydrofolate synthase, EC 6.3.2.17
   ATP + Dihydropteroate + L-Glutamate -> ADP + 7,8-Dihydrofolate + H+ + Phosphate  (cytosol)
   Genes: BOH66_RS09255

4. Dihydrofolate reductase, EC 1.5.1.3
   7,8-Dihydrofolate + H+ + NADPH <-> NADP+ + 5,6,7,8-Tetrahydrofolate  (cytosol)
   Genes: BOH66_RS00460 or BOH66_RS11820

5. 1-deoxy-D-xylulose 5-phosphate synthase, EC 2.2.1.7
   Glyceraldehyde 3-phosphate + H+ + Pyruvate -> CO2 + 1-deoxy-D-xylulose 5-phosphate  (cytosol)
   Genes: dxs

6. 1-deoxy-D-xylulose reductoisomerase, EC 1.1.1.267
   1-deoxy-D-xylulose 5-phosphate + H+ + NADPH -> 2-C-methyl-D-erythritol 4-phosphate + NADP+  (cytosol)
   Genes: dxr

7. 2-C-methyl-D-erythritol 4-phosphate cytidylyltransferase, EC 2.7.7.60
   2-C-methyl-D-erythritol 4-phosphate + CTP + H+ -> 4-(cytidine 5'-diphospho)-2-C-methyl-D-erythritol + Diphosphate  (cytosol)
   Genes: BOH66_RS05595

8. 4-(cytidine 5'-diphospho)-2-C-methyl-D-erythritol kinase, EC 2.7.1.148
   4-(cytidine 5'-diphospho)-2-C-methyl-D-erythritol + ATP -> 2-phospho-4-(cytidine 5'-diphospho)-2-C-methyl-D-erythritol + ADP + H+  (cytosol)
   Genes: WP_076692129.1

9. 2-C-methyl-D-erythritol 2,4-cyclodiphosphate synthase, EC 4.6.1.12
   2-phospho-4-(cytidine 5'-diphospho)-2-C-methyl-D-erythritol -> 2-C-methyl-D-erythritol 2,4-cyclodiphosphate + CMP  (cytosol)
   Genes: BOH66_RS05595

10. 2C-methyl-D-erythritol 2,4 cyclodiphosphate dehydratase
   2-C-methyl-D-erythritol 2,4-cyclodiphosphate + NADH -> 1-hydroxy-2-methyl-2-(E)-butenyl 4-diphosphate + H2O + NAD+  (cytosol)
   Genes: WP_076692235.1

11. 1-hydroxy-2-methyl-2-(E)-butenyl 4-diphosphate reductase (dmpp), EC 1.17.1.2
   H+ + 1-hydroxy-2-methyl-2-(E)-butenyl 4-diphosphate + NADH -> Dimethylallyl diphosphate + H2O + NAD+  (cytosol)
   Genes: BOH66_RS07165 or rpsA

12. Dimethylallyltranstransferase, EC 2.5.1.1
   Dimethylallyl diphosphate + Isopentenyl diphosphate -> Geranyl diphosphate + Diphosphate  (cytosol)
   Genes: BOH66_RS04190 or BOH66_RS11060 or WP_084201974.1

13. Geranyltranstransferase, EC 2.5.1.10
   Geranyl diphosphate + Isopentenyl diphosphate -> Farnesyl diphosphate + Diphosphate  (cytosol)
   Genes: BOH66_RS04190 or BOH66_RS07115 or BOH66_RS11060 or WP_084201974.1

14. Octaprenyl pyrophosphate synthase, EC 2.5.1.90
   Farnesyl diphosphate + 5 Isopentenyl diphosphate -> All-trans-Octaprenyl diphosphate + 5 Diphosphate  (cytosol)
   Genes: BOH66_RS04190

15. 1,4-dihydroxy-2-naphthoate octaprenyltransferase
   1,4-Dihydroxy-2-naphthoate + All-trans-Octaprenyl diphosphate -> 2-Demethylmenaquinone 8 + CO2 + H+ + Diphosphate  (cytosol)
   Genes: BOH66_RS04150

16. S-adenosylmethione:2-demethylmenaquinone methyltransferase
   2-Demethylmenaquinone 8 + S-Adenosyl-L-methionine -> S-Adenosyl-L-homocysteine + H+ + Menaquinone 8  (cytosol)
   Genes: rraA

17. Isopentenyl-diphosphate D-isomerase, EC 5.3.3.2
   Isopentenyl diphosphate <-> Dimethylallyl diphosphate  (cytosol)
   Genes: idi

18. 1-hydroxy-2-methyl-2-(E)-butenyl 4-diphosphate reductase (ipdp), EC 1.17.1.2
   H+ + 1-hydroxy-2-methyl-2-(E)-butenyl 4-diphosphate + NADH -> H2O + Isopentenyl diphosphate + NAD+  (cytosol)
   Genes: BOH66_RS07165 or rpsA

19. Thiazole phosphate synthesis
   ATP + L-Cysteine + 1-deoxy-D-xylulose 5-phosphate + L-Tyrosine -> 4-Methyl-5-(2-phosphoethyl)-thiazole + L-Alanine + AMP + CO2 + H+ + H2O + Diphosphate + 4-Hydroxy-benzyl alcohol  (cytosol)

20. Thiamine-phosphate diphosphorylase, EC 2.5.1.3
   2-Methyl-4-amino-5-hydroxymethylpyrimidine diphosphate + 4-Methyl-5-(2-phosphoethyl)-thiazole + H+ -> Diphosphate + Thiamin monophosphate  (cytosol)

21. Thiamine-phosphate kinase, EC 2.7.4.16
   ATP + Thiamin monophosphate -> ADP + Thiamine diphosphate  (cytosol)
   Genes: thiL

22. 2-oxoglutarate decarboxylase, EC 4.1.1.71
   2-Oxoglutarate + H+ + Thiamine diphosphate -> CO2 + Succinate semialdehyde-thiamin diphosphate anion  (cytosol)
   Genes: menD

23. 2-succinyl-6-hydroxy-2,4-cyclohexadiene 1-carboxylate synthase
   Isochorismate + Succinate semialdehyde-thiamin diphosphate anion -> 2-Succinyl-6-hydroxy-2,4-cyclohexadiene-1-carboxylate + Pyruvate + Thiamine diphosphate  (cytosol)
   Genes: menD

24. O-succinylbenzoate-CoA synthase, EC 4.2.1.113
   2-Succinyl-6-hydroxy-2,4-cyclohexadiene-1-carboxylate -> H2O + O-Succinylbenzoate  (cytosol)
   Genes: menC or BOH66_RS04085

25. O-succinylbenzoate-CoA ligase, EC 6.2.1.26
   ATP + CoA + O-Succinylbenzoate -> AMP + Diphosphate + O-Succinylbenzoyl-CoA  (cytosol)
   Genes: BOH66_RS04145

26. Naphthoate synthase, EC 4.1.3.36
   O-Succinylbenzoyl-CoA -> CoA + 1,4-Dihydroxy-2-naphthoate  (cytosol)
   Genes: BOH66_RS04140

27. Thiamin pyrophosphatase, EC 3.6.1.15
   H2O + Thiamine diphosphate -> H+ + Phosphate + Thiamin monophosphate  (cytosol)
   Genes: WP_084201895.1

28. Aspartate 1-decarboxylase, EC 4.1.1.15
   L-Aspartate + H+ -> Beta-Alanine + CO2  (cytosol)
   Genes: BOH66_RS01950

29. L-aspartate oxidase, EC 1.5.99
   L-Aspartate + Fumarate -> H+ + Iminoaspartate + Succinate  (cytosol)
   Genes: nadB

30. Quinolinate synthase, EC 2.5.1.72
   Dihydroxyacetone phosphate + Iminoaspartate -> 2 H2O + Phosphate + Quinolinate  (cytosol)
   Genes: nadA

31. Nicotinate-nucleotide diphosphorylase (carboxylating), EC 2.4.2.19
   2 H+ + 5-Phospho-alpha-D-ribose 1-diphosphate + Quinolinate -> CO2 + Nicotinate D-ribonucleotide + Diphosphate  (cytosol)
   Genes: nadC

32. Cyclic pyranopterin monophosphate synthase, EC 4.1.99.18
   GTP + H2O -> Cyclic pyranopterin monophosphate + Diphosphate  (cytosol)
   Genes: moaC and moaA

33. Molybdopterin synthase
   Cyclic pyranopterin monophosphate + Cu2+ + 2 MoaD Protein with thiocarboxylate -> 5 H+ + 2 MoaD Protein with carboxylate + Molybdopterin  (cytosol)

34. Molybdopterin synthase sulfurylase
   ATP + H+ + MoaD Protein with carboxylate -> MoaD Protein with bound AMP + Diphosphate  (cytosol)
   Genes: WP_076691955.1

35. MoaD sulfuration (nadh, assumed)
   IscS with bound sulfur + MoaD Protein with bound AMP + NADH -> AMP + IscS sulfur acceptor protein + MoaD Protein with thiocarboxylate + NAD+  (cytosol)

36. ISC Cysteine desulfuration
   L-Cysteine + IscS sulfur acceptor protein -> L-Alanine + IscS with bound sulfur  (cytosol)
   Genes: BOH66_RS07275

37. Molybdopterin adenylyltransferase, EC 2.7.7.75
   ATP + H+ + Molybdopterin -> Adenylated molybdopterin + Diphosphate  (cytosol)
   Genes: WP_084202132.1

38. Bis-molybdenum cofactor synthase
   Molybdenum cofactor + Adenylated molybdopterin -> AMP + Bis-molybdenum cofactor + Cu2+  (cytosol)
   Genes: BOH66_RS04740

39. Bis-molybdopterin guanine dinucleotide synthase (single GDP)
   Bis-molybdenum cofactor + GTP + H+ -> Bis-molybdopterin mono-guanine dinucleotide + Diphosphate  (cytosol)
   Genes: mobA

40. Bis-molybdopterin guanine dinucleotide synthase
   Bis-molybdopterin mono-guanine dinucleotide + GTP + H+ -> Bis-molybdopterin guanine dinucleotide + Diphosphate  (cytosol)
   Genes: mobA

41. Molybdenum cofactor synthase
   2 H+ + Molybdate + Adenylated molybdopterin -> AMP + Cu2+ + H2O + Molybdenum cofactor  (cytosol)
   Genes: BOH66_RS04740

42. 3,4-Dihydroxy-2-butanone-4-phosphate synthase, EC 4.1.99.12
   D-Ribulose 5-phosphate -> 3,4-dihydroxy-2-butanone 4-phosphate + Formate + H+  (cytosol)
   Genes: BOH66_RS13225

43. Riboflavin synthase, EC 2.5.1.78
   4-(1-D-Ribitylamino)-5-aminouracil + 3,4-dihydroxy-2-butanone 4-phosphate -> 6,7-Dimethyl-8-(1-D-ribityl)lumazine + 2 H2O + Phosphate  (cytosol)
   Genes: BOH66_RS13220 and ribH

44. Riboflavin synthase, EC 2.5.1.9
   2 6,7-Dimethyl-8-(1-D-ribityl)lumazine -> 4-(1-D-Ribitylamino)-5-aminouracil + Riboflavin  (cytosol)
   Genes: BOH66_RS13220 and ribH

45. Riboflavin kinase, EC 2.7.1.26
   ATP + Riboflavin -> ADP + FMN + H+  (cytosol)
   Genes: BOH66_RS10425 or BOH66_RS12045

46. FMN adenylyltransferase, EC 2.7.7.2
   ATP + FMN + H+ -> FAD + Diphosphate  (cytosol)
   Genes: BOH66_RS12045

47. FMN reductase, EC 1.5.1.42
   FMN + H+ + NADH -> Reduced FMN + NAD+  (cytosol)
   Genes: BOH66_RS11290 or BOH66_RS11930 or WP_084202081.1

48. FMN reductase, EC 1.5.1.39
   FMN + H+ + NADPH -> Reduced FMN + NADP+  (cytosol)
   Genes: BOH66_RS11290 or BOH66_RS11930

49. Erythrose 4-phosphate dehydrogenase, EC 1.2.1.72
   D-Erythrose 4-phosphate + H2O + NAD+ <-> 4-Phospho-D-erythronate + 2 H+ + NADH  (cytosol)

50. Erythronate 4-phosphate (4per) dehydrogenase, EC 1.1.1.290
   4-Phospho-D-erythronate + NAD+ <-> H+ + NADH + 2-Oxo-3-hydroxy-4-phosphobutanoate  (cytosol)
   Genes: WP_076692061.1

51. O-Phospho-4-hydroxy-L-threonine:2-oxoglutarate aminotransferase, EC 2.6.1.52
   L-Glutamate + 2-Oxo-3-hydroxy-4-phosphobutanoate <-> 2-Oxoglutarate + O-Phospho-4-hydroxy-L-threonine  (cytosol)
   Genes: serC

52. 4-Hydroxy-L-threonine synthase, EC 4.2.3.1
   H2O + O-Phospho-4-hydroxy-L-threonine -> 4-Hydroxy-L-threonine + Phosphate  (cytosol)
   Genes: thrC

53. 4-Hydroxy-L-threonine kinase, EC 2.7.1
   4-Hydroxy-L-threonine + ATP -> ADP + H+ + O-Phospho-4-hydroxy-L-threonine  (cytosol)

54. GDP diphosphokinase, EC 2.7.6.5
   ATP + GDP -> AMP + H+ + Guanosine 3',5'-bis(diphosphate)  (cytosol)

55. Guanosine-3',5'-bis(diphosphate) 3'-diphosphatase, EC 3.1.7.2
   H2O + Guanosine 3',5'-bis(diphosphate) -> GDP + Diphosphate  (cytosol)
   Genes: WP_076690335.1

56. Glutathione oxidoreductase, EC 1.8.1.7
   Oxidized glutathione + H+ + NADPH <-> 2 Reduced glutathione + NADP+  (cytosol)

57. GTP cyclohydrolase I, EC 3.5.4.16
   GTP + H2O -> 2-Amino-4-hydroxy-6-(erythro-1,2,3-trihydroxypropyl)dihydropteridine triphosphate + Formate + H+  (cytosol)
   Genes: folE

58. Dihydroneopterin triphosphate pyrophosphatase, EC 3.6.1.67
   2-Amino-4-hydroxy-6-(erythro-1,2,3-trihydroxypropyl)dihydropteridine triphosphate + H2O -> Dihydroneopterin monophosphate + H+ + Diphosphate  (cytosol)
   Genes: BOH66_RS06280 or BOH66_RS15805 or WP_084202091.1

59. Dihydroneopterin monophosphate dephosphorylase, EC 3.6.1.-
   Dihydroneopterin monophosphate + H2O -> Dihydroneopterin + Phosphate  (cytosol)
   Genes: BOH66_RS15805 or WP_084202091.1

60. Dihydroneopterin aldolase reversible, EC 4.1.2.25
   Dihydroneopterin <-> 6-hydroxymethyl dihydropterin + Glycolaldehyde  (cytosol)
   Genes: folB

61. 6-hydroxymethyl-dihydropterin pyrophosphokinase, EC 2.7.6.3
   6-hydroxymethyl dihydropterin + ATP -> 6-hydroxymethyl-dihydropterin pyrophosphate + AMP + H+  (cytosol)
   Genes: folK

62. GTP cyclohydrolase II (25drapp), EC 3.5.4.25
   GTP + 3 H2O -> 2,5-Diamino-6-(ribosylamino)-4-(3H)-pyrimidinone 5'-phosphate + Formate + 2 H+ + Diphosphate  (cytosol)
   Genes: BOH66_RS13225

63. Diaminohydroxyphosphoribosylaminopryrimidine deaminase (25drapp), EC 3.5.4.26
   2,5-Diamino-6-(ribosylamino)-4-(3H)-pyrimidinone 5'-phosphate + H+ + H2O -> 5-Amino-6-(5'-phosphoribosylamino)uracil + Ammonium  (cytosol)
   Genes: ribD

64. 5-amino-6-(5-phosphoribosylamino)uracil reductase, EC 1.1.1.193
   5-Amino-6-(5'-phosphoribosylamino)uracil + H+ + NADPH -> 5-Amino-6-(5'-phosphoribitylamino)uracil + NADP+  (cytosol)

65. Pyrimidine phosphatase, EC 3.1.3.-
   5-Amino-6-(5'-phosphoribitylamino)uracil + H2O -> 4-(1-D-Ribitylamino)-5-aminouracil + Phosphate  (cytosol)

66. GTP diphosphokinase, EC 2.7.6.5
   ATP + GTP -> AMP + Guanosine 3'-diphosphate 5'-triphosphate + H+  (cytosol)
   Genes: BOH66_RS03600 or BOH66_RS10000

67. Guanosine 3'-diphosphate 5'-triphosphate 3'-diphosphatase, EC 3.1.7.2
   Guanosine 3'-diphosphate 5'-triphosphate + H2O -> GTP + Diphosphate  (cytosol)
   Genes: WP_076690335.1

68. Hydroxymethylpyrimidine kinase (ATP), EC 2.7.1.49
   4-Amino-5-hydroxymethyl-2-methylpyrimidine + ATP -> 4-Amino-2-methyl-5-phosphomethylpyrimidine + ADP + H+  (cytosol)
   Genes: pdxY

69. Phosphomethylpyrimidine kinase, EC 2.7.4.7
   4-Amino-2-methyl-5-phosphomethylpyrimidine + ATP -> 2-Methyl-4-amino-5-hydroxymethylpyrimidine diphosphate + ADP  (cytosol)

70. 2-Methyl-4-amino-5-hydroxymethylpyrimidine diphosphatase
   2-Methyl-4-amino-5-hydroxymethylpyrimidine diphosphate + H2O -> 4-Amino-2-methyl-5-phosphomethylpyrimidine + H+ + Phosphate  (cytosol)
   Genes: WP_076688767.1 or WP_084201895.1

71. Isochorismate synthase, EC 5.4.4.2
   Chorismate <-> Isochorismate  (cytosol)
   Genes: BOH66_RS04175

72. NAD diphosphatase, EC 3.6.1.9
   H2O + NAD+ -> AMP + 2 H+ + NMN  (cytosol)
   Genes: nudC or WP_076690673.1

73. NAD kinase, EC 2.7.1.23
   ATP + NAD+ -> ADP + H+ + NADP+  (cytosol)
   Genes: WP_076691178.1

74. Nicotinamidase, EC 3.5.1.19
   H2O + Nicotinamide -> Nicotinate + Ammonium  (cytosol)
   Genes: BOH66_RS05325

75. Nicotinic acid mononucleotide pyrophosphorylase, EC 6.3.4.21
   ATP + H2O + Nicotinate + 5-Phospho-alpha-D-ribose 1-diphosphate -> ADP + Nicotinate D-ribonucleotide + Phosphate + Diphosphate  (cytosol)
   Genes: BOH66_RS07700

76. Pantothenate kinase, EC 2.7.1.33
   ATP + (R)-Pantothenate -> D-4'-Phosphopantothenate + ADP + H+  (cytosol)
   Genes: coaA

77. Phosphopantothenate-cysteine ligase, EC 6.3.2.5
   D-4'-Phosphopantothenate + CTP + L-Cysteine -> N-((R)-4-Phosphopantothenoyl)-L-cysteine + CMP + H+ + Diphosphate  (cytosol)
   Genes: coaBC

78. Phosphopantothenoylcysteine decarboxylase, EC 4.1.1.36
   N-((R)-4-Phosphopantothenoyl)-L-cysteine + H+ -> CO2 + Pantetheine 4'-phosphate  (cytosol)
   Genes: coaBC

79. Pantetheine-phosphate adenylyltransferase, EC 2.7.7.3
   ATP + H+ + Pantetheine 4'-phosphate -> Dephospho-CoA + Diphosphate  (cytosol)
   Genes: coaD

80. Dephospho-CoA kinase, EC 2.7.1.24
   ATP + Dephospho-CoA -> ADP + CoA + H+  (cytosol)
   Genes: coaE

81. Thiamine kinase, EC 2.7.1.89
   ATP + Thiamin -> ADP + H+ + Thiamin monophosphate  (cytosol)

82. D-alanine transaminase
   D-Alanine + Pyridoxal 5'-phosphate -> Pyridoxamine 5'-phosphate + Pyruvate  (cytosol)

83. Hypothetical enyme, EC 3.1.3.74
   H2O + Pyridoxamine 5'-phosphate -> Phosphate + Pyridoxamine  (cytosol)
   Genes: BOH66_RS01565

84. Pyridoxamine kinase, EC 2.7.1.35
   ATP + Pyridoxamine -> ADP + H+ + Pyridoxamine 5'-phosphate  (cytosol)
   Genes: pdxY

85. Pyridoxamine 5'-phosphate oxidase, EC 1.4.3.5
   H2O + O2 + Pyridoxamine 5'-phosphate -> Hydrogen peroxide + Ammonium + Pyridoxal 5'-phosphate  (cytosol)
   Genes: BOH66_RS09570

86. Pyridoxal 5-phosphate phosphatase, EC 3.1.3.74
   H2O + Pyridoxal 5'-phosphate -> Phosphate + Pyridoxal  (cytosol)
   Genes: BOH66_RS01565 or WP_076688767.1 or pdxY or BOH66_RS02475

87. Pyridoxal kinase, EC 2.7.1.35
   ATP + Pyridoxal -> ADP + H+ + Pyridoxal 5'-phosphate  (cytosol)
   Genes: pdxY

88. Coproporphyrinogen oxidase (O2 required), EC 1.3.3.3
   Coproporphyrinogen III + 2 H+ + O2 -> 2 CO2 + 2 H2O + Protoporphyrinogen IX  (cytosol)
   Genes: hemW

89. Protoporphyrinogen oxidase (aerobic), EC 1.3.3.4
   1.5 O2 + Protoporphyrinogen IX -> 3 H2O + Protoporphyrin  (cytosol)
   Genes: BOH66_RS01740 or BOH66_RS06725 or prmC

90. Ferrochelatase, EC 4.99.1.1
   Fe2+ + Protoporphyrin -> 2 H+ + Protoheme  (cytosol)
   Genes: BOH66_RS06735

91. Glutamate-1-semialdehyde aminotransferase, EC 5.4.3.8
   L-Glutamate 1-semialdehyde <-> 5-Amino-4-oxopentanoate  (cytosol)
   Genes: BOH66_RS02995 or hemL

92. Porphobilinogen synthase, EC 4.2.1.24
   2 5-Amino-4-oxopentanoate -> H+ + 2 H2O + Porphobilinogen  (cytosol)
   Genes: hemB

93. Hydroxymethylbilane synthase, EC 4.3.1.8
   H2O + 4 Porphobilinogen -> Hydroxymethylbilane + 4 Ammonium  (cytosol)
   Genes: WP_084201958.1

94. Uroporphyrinogen-III synthase, EC 4.2.1.75
   Hydroxymethylbilane -> H2O + Uroporphyrinogen III  (cytosol)
   Genes: BOH66_RS01760 or BOH66_RS06745

95. Uroporphyrinogen methyltransferase, EC 2.1.1.107
   2 S-Adenosyl-L-methionine + Uroporphyrinogen III -> 2 S-Adenosyl-L-homocysteine + Dihydrosirohydrochlorin + H+  (cytosol)
   Genes: cobA

96. Sirohydrochlorin dehydrogenase (NAD), EC 1.3.1.76
   Dihydrosirohydrochlorin + NAD+ -> H+ + NADH + Sirohydrochlorin  (cytosol)
   Genes: cobA

97. Sirohydrochlorin ferrochelatase, EC 4.99.1.4
   Fe2+ + Sirohydrochlorin -> 3 H+ + Siroheme  (cytosol)
   Genes: cobA

98. SHCHD3
   Dihydrosirohydrochlorin + NAD+ -> H+ + NADH + Sirohydrochlorin 2  (cytosol)
   Genes: cobA

99. Uroporphyrinogen decarboxylase (uroporphyrinogen III), EC 4.1.1.37
   4 H+ + Uroporphyrinogen III -> 4 CO2 + Coproporphyrinogen III  (cytosol)
   Genes: WP_084201957.1

100. Glutamyl-tRNA reductase, EC 1.2.1.70
   L-Glutamyl-tRNA(Glu) + H+ + NADPH -> L-Glutamate 1-semialdehyde + NADP+ + TRNA (Glu)  (cytosol)
   Genes: BOH66_RS06715

101. Glutamyl-tRNA synthetase, EC 6.1.1.24
   ATP + L-Glutamate + TRNA (Glu) -> AMP + L-Glutamyl-tRNA(Glu) + Diphosphate  (cytosol)

102. Pyridoxine 5'-phosphate oxidase, EC 1.4.3.5
   O2 + Pyridoxine 5'-phosphate -> Hydrogen peroxide + Pyridoxal 5'-phosphate  (cytosol)
   Genes: BOH66_RS09570

103. Pyridoxine 5-phosphate phosphatase, EC 3.1.3.74
   H2O + Pyridoxine 5'-phosphate -> Phosphate + Pyridoxine  (cytosol)
   Genes: BOH66_RS01565 or pdxY or BOH66_RS02475

104. Pyridoxine kinase, EC 2.7.1.35
   ATP + Pyridoxine -> ADP + H+ + Pyridoxine 5'-phosphate  (cytosol)
   Genes: pdxY

Subsystem: Cofactor and Prosthetic Group Biosynthesis